Organism: Chlamydomonas reinhardtii
Source: MapMan bin assignment (MapMan 3, JGI v5.5)

Genes assigned to this bin (1):
- CHLRE_14g621351v5 (uncharacterized protein)

MapMan bin: stress > biotic > regulation of transcription
Identifier: 20.1.5
Parent bin: stress > biotic
